Lipoprotein biosynthesis (signal peptide cleavage) in Thioclava atlantica

Class: Protein modification. Proteins placed by automatic annotation (unreviewed entries).

Other members. Genes: lspA (DW2_15015, A0A085TTJ4), lspA (DW2_13440, A0A085TU89)
